# Nutrient uptake > nitrogen assimilation > nitrate uptake system

Organism: Zostera marina
Source: MapMan bin assignment (PLAZA 5.0)

Nutrient uptake > nitrogen assimilation > nitrate uptake system > nitrate transceptor (NRT1.1) (1):
- Zosma02g05560

Nutrient uptake > nitrogen assimilation > nitrate uptake system > signalling factor (NRG2) (3):
- Zosma01g02990
- Zosma03g36240
- Zosma01g03000

Nutrient uptake > nitrogen assimilation > nitrate uptake system > nitrate-CPK-NLP signalling network (1):
Zosma04g02030

Nutrient uptake > nitrogen assimilation > nitrate uptake system > nitrate transporter (NRT2) (1):
- Zosma01g03410

Nutrient uptake > nitrogen assimilation > nitrate uptake system > regulatory factor (NRT3) (1):
- Zosma05g08330

Identifier: 25.1.2
Parent bin: Nutrient uptake > nitrogen assimilation
Child terms with annotated genes: Nutrient uptake > nitrogen assimilation > nitrate uptake system > nitrate transceptor (NRT1.1) (1); Nutrient uptake > nitrogen assimilation > nitrate uptake system > signalling factor (NRG2) (3); Nutrient uptake > nitrogen assimilation > nitrate uptake system > nitrate-CPK-NLP signalling network (1); Nutrient uptake > nitrogen assimilation > nitrate uptake system > nitrate transporter (NRT2) (1); Nutrient uptake > nitrogen assimilation > nitrate uptake system > regulatory factor (NRT3) (1)
